Organism: Geobacillus genomosp. 3. Proteins placed by automatic annotation (unreviewed entries).

Other members. Genes: M493_09750 (S6A2D2)

Pathway: xylan degradation (glycan degradation) in Geobacillus genomosp. 3.
